Organism: Simkaniaceae bacterium, genome GCA_018399055.1 (Chlamydiota); 7 of 9 orthologous groups of one pathway present.

- SecA, Preprotein translocase subunit SecA (COG0653): KFB95_00490 (QVL55715.1, 975 aa)
- SecE, Preprotein translocase subunit SecE (COG0690): KFB95_07260 (QVL55110.1, 88 aa)
- SecG, Protein translocase subunit SecG (COG1314): KFB95_04580 (QVL56475.1, 98 aa)
- SecY, Preprotein translocase subunit SecY (COG0201): KFB95_09595 (QVL55541.1, 457 aa)
- Srp, Signal recognition particle GTPase Srp/Ffh (COG0541): KFB95_03910 (QVL56351.1, 455 aa)
- FtsY, Signal recognition particle GTPase FtsY (COG0552): KFB95_07795 (QVL55206.1, 298 aa)
- YidC, Membrane protein insertase Oxa1/YidC/SpoIIIJ (COG0706): KFB95_06990 (QVL55056.1, 807 aa)
Not found in this genome: SecB (COG1952), Oxa1 (COG1422)

Pathway or system: Sec pathway.
